Ubiquinone biosynthesis in Baryphthengus martii

Class: Cofactor biosynthesis. Proteins placed by automatic annotation (unreviewed entries).

Member: 4-hydroxybenzoate polyprenyltransferase (EC 2.5.1.39). Genes: Ubiad1 (BARMAR_R06125, A0A7K9EKE4)
  all-trans-decaprenyl diphosphate + 4-hydroxybenzoate = 4-hydroxy-3-(all-trans-decaprenyl)benzoate + diphosphate [RHEA:44564]
  menadiol + (2E,6E,10E)-geranylgeranyl diphosphate = menaquinol-4 + diphosphate [RHEA:74083]
Other members. Genes: Coq9 (BARMAR_R03885, A0A7K9E5F1), Coq8a (BARMAR_R02484, A0A7K9EIQ1)
